MapMan bin: Amino acid metabolism > degradation > aromatic amino acid
Species: Miscanthus sinensis
Database: MapMan bin assignment (PLAZA 5.0)
Identifier: 4.2.8
Parent bin: Amino acid metabolism > degradation
Child terms with annotated genes: Amino acid metabolism > degradation > aromatic amino acid > aromatic-amino-acid aminotransferase (2); Amino acid metabolism > degradation > aromatic amino acid > aromatic amino acid decarboxylase (20); Amino acid metabolism > degradation > aromatic amino acid > tyrosine (27)

Amino acid metabolism > degradation > aromatic amino acid > aromatic-amino-acid aminotransferase (2):
Misin05G060700, Misin06G038700

Amino acid metabolism > degradation > aromatic amino acid > aromatic amino acid decarboxylase (20):
Misin10G186800, Misin10G166700, Misin05G285100, Misin15G054400, Misin05G115400, MisinT492400, Misin04G115800, Misin03G103800, Misin04G116100, MisinT051600, Misin10G185100, MisinT274900, Misin15G186100, Misin02G222500, Misin14G164900, MisinT051700, MisinT301100, Misin10G186700, Misin09G195400, Misin06G090300

Amino acid metabolism > degradation > aromatic amino acid > tyrosine (27):
Misin09G153300, Misin15G091300, Misin09G086600, Misin07G367300, MisinT047100, Misin09G086700, Misin08G169700, MisinT106500, Misin09G194100, MisinT157700, Misin09G153400, Misin08G126900, Misin08G169600, Misin10G168300, Misin15G091500, Misin07G077700, Misin19G005400, Misin03G002900, Misin10G066300, Misin05G180300, Misin03G002600, Misin07G334600, Misin14G075300, Misin10G130600, Misin14G075100,
Misin10G130700, Misin08G098400
